L-serine biosynthesis in Escherichia coli S88

Class: Amino-acid biosynthesis. Proteins placed by automatic annotation (unreviewed entries).

Sub-pathway: L-serine from 3-phospho-D-glycerate
Step 1 of 3: phosphoglycerate dehydrogenase (EC 1.1.1.95); 2-oxoglutarate reductase (EC 1.1.1.399). Genes: serA (ECS88_3192, B7MM98)
  (2R)-3-phosphoglycerate + NAD(+) = 3-phosphooxypyruvate + NADH + H(+) [RHEA:12641]
  (R)-2-hydroxyglutarate + NAD(+) = 2-oxoglutarate + NADH + H(+) [RHEA:49612]
Step 3 of 3: phosphoserine phosphatase (EC 3.1.3.3). Genes: serB (ECS88_5069, B7MNJ5)
  O-phospho-D-serine + H2O = D-serine + phosphate [RHEA:24873]
  O-phospho-L-serine + H2O = L-serine + phosphate [RHEA:21208]
